Organism: Candidatus Campylobacter infans. Proteins placed by automatic annotation (unreviewed entries).

Sub-pathway: lipid IV(A) from (3R)-3-hydroxytetradecanoyl-[acyl-carrier-protein] and UDP-N-acetyl-alpha-D-glucosamine
Step 2 of 6: UDP-3-O-acyl-N-acetylglucosamine deacetylase (EC 3.5.1.108). Genes: lpxC (CINF_0246, A0A7H9CHG9)
  a UDP-3-O-[(3R)-3-hydroxyacyl]-N-acetyl-alpha-D-glucosamine + H2O = a UDP-3-O-[(3R)-3-hydroxyacyl]-alpha-D-glucosamine + acetate [RHEA:67816]
Step 6 of 6: tetraacyldisaccharide 4'-kinase (EC 2.7.1.130). Genes: lpxK (CINF_0702, A0A7H9CGG4)
  a lipid A disaccharide + ATP = a lipid IVA + ADP + H(+) [RHEA:67840]

Pathway: lipid IV(A) biosynthesis (glycolipid biosynthesis) in Candidatus Campylobacter infans.
